MapMan bin: Vesicle trafficking > Golgi-ER retrograde trafficking > vesicle tethering > COG tethering complex > component COG4
Species: Ananas comosus
Database: MapMan bin assignment (PLAZA 5.0)
Identifier: 22.2.3.1.4
Parent bin: Vesicle trafficking > Golgi-ER retrograde trafficking > vesicle tethering > COG tethering complex

Genes assigned to this bin (2):
- Aco020991
- LOC109716417 (conserved oligomeric Golgi complex subunit 4)
